dTMP de novo biosynthesis (mitochondrial)

Organism: Salvia miltiorrhiza Bunge
Source: RedsageCyc enzyme list, placed on PMN pathways by enzyme name (computationally predicted pathway/genome database)

Identifier: PWY66-385
Pathway class: Nucleoside and Nucleotide Biosynthesis
Evidence in the reference record: computational

Reaction steps:
1. a 7,8-dihydrofolate + NADPH + H+ => a tetrahydrofolate + NADP+ (EC 1.5.1.3; DIHYDROFOLATEREDUCT-RXN)
   enzyme: dihydrofolate reductase, encoded by SMIL_00002110, SMIL_00007758, SMIL_00007759, SMIL_00029773, SMIL_00013099
   follows step 3
2. L-serine + a tetrahydrofolate <=> glycine + a 5,10-methylenetetrahydrofolate + H2O (EC 2.1.2.1; GLYOHMETRANS-RXN)
   enzyme: 5,10-methylenetetrahydrofolate:glycine hydroxymethyltransferase, encoded by SMIL_00027232, SMIL_00015725, SMIL_00015751, SMIL_00001848, SMIL_00028356, SMIL_00003971, SMIL_00028784, SMIL_00015348, SMIL_00012373
3. a 5,10-methylenetetrahydrofolate + dUMP => dTMP + a 7,8-dihydrofolate (EC 2.1.1.45; THYMIDYLATESYN-RXN)
   enzyme: thymidylate synthase, encoded by SMIL_00002110

Genes (14): SMIL_00002110, SMIL_00007758, SMIL_00007759, SMIL_00029773, SMIL_00013099, SMIL_00027232, SMIL_00015725, SMIL_00015751, SMIL_00001848, SMIL_00028356, SMIL_00003971, SMIL_00028784, SMIL_00015348, SMIL_00012373
